A KEGG organism pathway
Organism: Methanococcoides orientis (Prokaryotes > Archaea > Methanobacteriota > Methanococcoides)
Projected from a reference pathway through KEGG orthologs, so not all of it need apply to this organism.

Reactions:
* L-Tyrosine <=> 3-(4-Hydroxyphenyl)pyruvate. L-Tyrosine + 2-Oxoglutarate <=> 3-(4-Hydroxyphenyl)pyruvate + L-Glutamate (R00734, EC 2.6.1.1, 2.6.1.9). Catalysed by aspartate aminotransferase: J7W08_03170, J7W08_10655; histidinol-phosphate aminotransferase: J7W08_12025.
* L-Tyrosine => Tyramine. L-Tyrosine <=> Tyramine + CO2 (R00736, EC 4.1.1.25). Catalysed by tyrosine decarboxylase / aspartate 1-decarboxylase: mfnA (J7W08_10035).
* Succinate semialdehyde => Succinate. Succinate semialdehyde + NAD+ + H2O <=> Succinate + NADH + H+ (R00713, EC 1.2.1.16). Catalysed by succinate-semialdehyde dehydrogenase / glutarate-semialdehyde dehydrogenase: J7W08_10880.
* Succinate semialdehyde => Succinate. Succinate semialdehyde + NADP+ + H2O <=> Succinate + NADPH + H+ (R00714, EC 1.2.1.16, 1.2.1.79). Catalysed by succinate-semialdehyde dehydrogenase / glutarate-semialdehyde dehydrogenase: J7W08_10880.

This pathway is Tyrosine metabolism - Methanococcoides orientis.
KEGG pathway melo00350
Class: Metabolism > Amino acid metabolism
